Organism: Planococcus maritimus. Proteins placed by automatic annotation (unreviewed entries).

Member: tRNA (guanine(46)-N(7))-methyltransferase (EC 2.1.1.33). Genes: trmB (H1Q58_06300, A0A7D7MI55)
  guanosine(46) in tRNA + S-adenosyl-L-methionine = N(7)-methylguanosine(46) in tRNA + S-adenosyl-L-homocysteine [RHEA:42708]

Pathway: N(7)-methylguanine-tRNA biosynthesis (trna modification) in Planococcus maritimus.
